# Peroxisome - Planococcus halotolerans
KEGG pathway play04146
Organism: Planococcus halotolerans (Prokaryotes > Bacteria > Bacilli > Planococcus)
Derived from the reference map by orthology, which does not show that the pathway is active here.
Only part of this genome's gene assignments is listed here.
Class: Cellular Processes > Transport and catabolism

[Genes]
* DNR44_014090: NADP-dependent isocitrate dehydrogenase [K00031; EC 1.1.1.42]
* DNR44_010870: hydroxymethylglutaryl-CoA lyase [K01640; EC 4.1.3.4]
* DNR44_013895: AMP-binding protein [K01897; EC 6.2.1.3]
* DNR44_015270: long-chain-fatty-acid--CoA ligase [K01897; EC 6.2.1.3]
* DNR44_001790: catalase [K03781; EC 1.11.1.6]
* DNR44_002000: catalase [K03781; EC 1.11.1.6]
* DNR44_006280: catalase [K03781; EC 1.11.1.6]
* DNR44_006965: catalase [K03781; EC 1.11.1.6]
* DNR44_012970: superoxide dismutase [K04564; EC 1.15.1.1]
